Organism: Colletotrichum plurivorum. Proteins placed by automatic annotation (unreviewed entries).

Sub-pathway: CTP from UDP
Step 2 of 2: CTP synthase (glutamine hydrolyzing) (EC 6.3.4.2). Genes: CPLU01_08365 (A0A8H6KCD5)
  UTP + L-glutamine + ATP + H2O = CTP + L-glutamate + ADP + phosphate + 2 H(+) [RHEA:26426]

Pathway: CTP biosynthesis via de novo pathway (pyrimidine metabolism) in Colletotrichum plurivorum.
